Cytoskeleton organisation > microtubular network > microtubule Tubulin heterodimer formation > gamma-Tubulin Ring Complex (gamma-TuRC) > component GCP2
Asparagus officinalis, MapMan bin assignment (PLAZA 5.0)

Identifier: 20.1.2.1.2
Parent bin: Cytoskeleton organisation > microtubular network > microtubule Tubulin heterodimer formation > gamma-Tubulin Ring Complex (gamma-TuRC)

Genes assigned to this bin (1):
- evm.TU.AsparagusV1_03.1963.V1.1
